cardiolipin biosynthesis I

Organism: Streptococcus thermophilus CBC-S77
Source: Streptococcus_thermophilus_CBC_S77_PGDB PathoLogic 1.0 (computationally predicted pathway/genome database)

Identifier: PWY-5668
Pathway class: Cardiolipin Biosynthesis
Linked pathways: a CDP-diacylglycerol -> CDP-diacylglycerol biosynthesis I
Evidence: computational

Reactions in order:
1. a CDP-diacylglycerol + sn-glycerol 3-phosphate => CMP + a phosphatidylglycerophosphate + H+ (EC 2.7.8.5; PHOSPHAGLYPSYN-RXN)
   enzyme: CDP-diacylglycerol--glycerol-3-phosphate 3-phosphatidyltransferase, encoded by pgsA (NDNNOAAD_00619)
2. a phosphatidylglycerophosphate + H2O => a phosphatidylglycerol + phosphate (EC 3.1.3.27; PGPPHOSPHA-RXN)
   no enzyme is linked to this step in the database
3. 2 phosphatidylglycerol => a cardiolipin + glycerol (EC 2.7.8.41; CARDIOLIPSYN-RXN)
   enzyme: Major cardiolipin synthase ClsA, encoded by clsA (NDNNOAAD_00413)

Genes (2): pgsA, clsA
